L-kynurenine degradation in Penicillium arizonense

Class: Amino-acid degradation. Proteins placed by automatic annotation (unreviewed entries).

Sub-pathway: L-alanine and anthranilate from L-kynurenine
Step 1 of 1: kynureninase (EC 3.7.1.3). Genes: BNA5 (PENARI_c013G02114, A0A1F5LDU7), BNA5 (PENARI_c007G10350, A0A1F5LKJ2)
  3-hydroxy-L-kynurenine + H2O = 3-hydroxyanthranilate + L-alanine + H(+) [RHEA:25143]
  L-kynurenine + H2O = anthranilate + L-alanine + H(+) [RHEA:16813]
